Pathway: Citrate cycle (TCA cycle) - Bdellovibrio bacteriovorus Tiberius
KEGG pathway bbat00020
Organism: Bdellovibrio bacteriovorus Tiberius (Prokaryotes > Bacteria > Bdellovibrionota > Bdellovibrio)
Derived from the reference map by orthology, which does not show that the pathway is active here.
Class: Metabolism > Carbohydrate metabolism

The citrate cycle (TCA cycle, Krebs cycle) is an important aerobic pathway for the final steps of the oxidation of carbohydrates and fatty acids. The cycle starts with acetyl-CoA, the activated form of acetate, derived from glycolysis and pyruvate oxidation for carbohydrates and from beta oxidation of fatty acids. The two-carbon acetyl group in acetyl-CoA is transferred to the four-carbon compound of oxaloacetate to form the six-carbon compound of citrate. In a series of reactions two carbons in citrate are oxidized to CO2 and the reaction pathway supplies NADH for use in the oxidative phosphorylation and other metabolic processes. The pathway also supplies important precursor metabolites including 2-oxoglutarate. At the end of the cycle the remaining four-carbon part is transformed back to oxaloacetate. According to the genome sequence data, many organisms seem to lack genes for the full cycle, but contain genes for specific segments.

Citrate cycle (TCA cycle, Krebs cycle) (module M00009, complete in this genome):
1. Acetyl-CoA + Oxaloacetate <=> Citrate. Citrate + CoA <=> Acetyl-CoA + H2O + Oxaloacetate (R00351, EC 2.3.3.1, 2.3.3.5). Catalysed by citrate synthase: citZ (Bdt_0540); 2-methylcitrate synthase: cit (Bdt_2449).
2. Citrate <=> Isocitrate. Citrate <=> cis-Aconitate + H2O (R01325, EC 4.2.1.3). Catalysed by aconitate hydratase A / 2-methylisocitrate dehydratase: acnA (Bdt_3105), leuC (Bdt_2706). Then: Isocitrate <=> cis-Aconitate + H2O (R01900, EC 4.2.1.3). Catalysed by aconitate hydratase A / 2-methylisocitrate dehydratase: acnA, leuC. Alternatively: Citrate <=> Isocitrate (R01324, EC 4.2.1.3). Catalysed by aconitate hydratase A / 2-methylisocitrate dehydratase: acnA, leuC.
3. Isocitrate => 2-Oxoglutarate. Isocitrate + NADP+ <=> Oxalosuccinate + NADPH + H+ (R01899, EC 1.1.1.42). Catalysed by isocitrate dehydrogenase: icdA (Bdt_3608). Then: Oxalosuccinate <=> 2-Oxoglutarate + CO2 (R00268, EC 1.1.1.42). Catalysed by isocitrate dehydrogenase: icdA. Alternatively: Isocitrate + NADP+ <=> 2-Oxoglutarate + CO2 + NADPH + H+ (R00267, EC 1.1.1.42). Catalysed by isocitrate dehydrogenase: icdA. Alternatively: Isocitrate + NAD+ <=> 2-Oxoglutarate + CO2 + NADH + H+ (R00709, EC 1.1.1.41). Catalysed by isocitrate dehydrogenase (NAD+): leuB (Bdt_1246).
4. 2-Oxoglutarate + Enzyme N6-(lipoyl)lysine => [Dihydrolipoyllysine-residue succinyltransferase] S-succinyldihydrolipoyllysine. 2-Oxoglutarate + Thiamin diphosphate <=> 3-Carboxy-1-hydroxypropyl-ThPP + CO2 (R00621, EC 1.2.4.2). Catalysed by 2-oxoglutarate dehydrogenase E1 component: sucA (Bdt_2647). Then: 3-Carboxy-1-hydroxypropyl-ThPP + Enzyme N6-(lipoyl)lysine <=> [Dihydrolipoyllysine-residue succinyltransferase] S-succinyldihydrolipoyllysine + Thiamin diphosphate (R03316, EC 1.2.4.2). Catalysed by 2-oxoglutarate dehydrogenase E1 component: sucA. Alternatively: 2-Oxoglutarate + Enzyme N6-(lipoyl)lysine <=> [Dihydrolipoyllysine-residue succinyltransferase] S-succinyldihydrolipoyllysine + CO2 (R01700, EC 1.2.4.2). Catalysed by 2-oxoglutarate dehydrogenase E1 component: sucA.
5. [Dihydrolipoyllysine-residue succinyltransferase] S-succinyldihydrolipoyllysine <=> Succinyl-CoA + Enzyme N6-(dihydrolipoyl)lysine. Succinyl-CoA + Enzyme N6-(dihydrolipoyl)lysine <=> CoA + [Dihydrolipoyllysine-residue succinyltransferase] S-succinyldihydrolipoyllysine (R02570, EC 2.3.1.61). Catalysed by 2-oxoglutarate dehydrogenase E2 component (dihydrolipoamide succinyltransferase): sucB (Bdt_2648).
6. Enzyme N6-(dihydrolipoyl)lysine <=> Enzyme N6-(lipoyl)lysine. Enzyme N6-(dihydrolipoyl)lysine + NAD+ <=> Enzyme N6-(lipoyl)lysine + NADH + H+ (R07618, EC 1.8.1.4). Catalysed by dihydrolipoyl dehydrogenase: lpdA (Bdt_2649), pdhD (Bdt_0740).
7. Succinyl-CoA <=> Succinate. ATP + Succinate + CoA <=> ADP + Orthophosphate + Succinyl-CoA (R00405, EC 6.2.1.5). Catalysed by succinyl-CoA synthetase alpha subunit: sucD (Bdt_3689); succinyl-CoA synthetase beta subunit: sucC (Bdt_3688). Alternatively: Succinyl-CoA + Acetate <=> Acetyl-CoA + Succinate (R10343, EC 2.8.3.18). Catalysed by succinyl-CoA:acetate CoA-transferase: Bdt_1329.
8. Succinate <=> Fumarate. Quinone + Succinate <=> Hydroquinone + Fumarate (R02164, EC 1.3.5.1). Catalysed by succinate dehydrogenase flavoprotein subunit: sdhA (Bdt_0023); succinate dehydrogenase iron-sulfur subunit: sdhB (Bdt_0024); succinate dehydrogenase cytochrome b subunit: sdhC (Bdt_0022).
9. Fumarate <=> (S)-Malate. (S)-Malate <=> Fumarate + H2O (R01082, EC 4.2.1.2). Catalysed by fumarate hydratase, class I: fumB (Bdt_2116); fumarate hydratase, class II: fumC (Bdt_1294).
10. (S)-Malate <=> Oxaloacetate. (S)-Malate + NAD+ <=> Oxaloacetate + NADH + H+ (R00342, EC 1.1.1.37). Catalysed by malate dehydrogenase: mdh (Bdt_0879).

Pyruvate oxidation, pyruvate => acetyl-CoA (module M00307, complete in this genome):
1. Pyruvate + Thiamin diphosphate => 2-(alpha-Hydroxyethyl)thiamine diphosphate. Pyruvate + Thiamin diphosphate <=> 2-(alpha-Hydroxyethyl)thiamine diphosphate + CO2 (R00014, EC 1.2.4.1). Catalysed by pyruvate dehydrogenase E1 component: ace (Bdt_0386).
2. 2-(alpha-Hydroxyethyl)thiamine diphosphate + Enzyme N6-(lipoyl)lysine <=> [Dihydrolipoyllysine-residue acetyltransferase] S-acetyldihydrolipoyllysine + Thiamin diphosphate (R03270, EC 1.2.4.1). Catalysed by pyruvate dehydrogenase E1 component: ace.
3. [Dihydrolipoyllysine-residue acetyltransferase] S-acetyldihydrolipoyllysine <=> Acetyl-CoA + Enzyme N6-(dihydrolipoyl)lysine. Acetyl-CoA + Enzyme N6-(dihydrolipoyl)lysine <=> CoA + [Dihydrolipoyllysine-residue acetyltransferase] S-acetyldihydrolipoyllysine (R02569, EC 2.3.1.12). Catalysed by pyruvate dehydrogenase E2 component (dihydrolipoyllysine-residue acetyltransferase): pdhC (Bdt_0741).
* Alternative to steps 1-3: Pyruvate => Acetyl-CoA. Pyruvate + CoA + NAD+ <=> Acetyl-CoA + CO2 + NADH + H+ (R00209, EC 1.2.1.104). Catalysed by pyruvate dehydrogenase E1 component: ace; dihydrolipoyl dehydrogenase: lpdA, pdhD; pyruvate dehydrogenase E2 component (dihydrolipoyllysine-residue acetyltransferase): pdhC.
4. Enzyme N6-(dihydrolipoyl)lysine <=> Enzyme N6-(lipoyl)lysine. Reaction R07618 (lpdA, pdhD), as in step 6 of module M00009.

Compounds on the reference map, across all species:
Pyruvate; Acetyl-CoA; 2-Oxoglutarate; Oxaloacetate; Succinate; Thiamin diphosphate; Phosphoenolpyruvate; Succinyl-CoA; Fumarate; (S)-Malate; Citrate; Isocitrate; cis-Aconitate; 2-(alpha-Hydroxyethyl)thiamine diphosphate; Oxalosuccinate; 3-Carboxy-1-hydroxypropyl-ThPP; Enzyme N6-(lipoyl)lysine; Enzyme N6-(dihydrolipoyl)lysine; [Dihydrolipoyllysine-residue succinyltransferase] S-succinyldihydrolipoyllysine; [Dihydrolipoyllysine-residue acetyltransferase] S-acetyldihydrolipoyllysine

Modules complete in this genome:
* Citrate cycle, first carbon oxidation, oxaloacetate => 2-oxoglutarate (M00010)
* Citrate cycle, second carbon oxidation, 2-oxoglutarate => oxaloacetate (M00011)
* Citrate cycle (TCA cycle, Krebs cycle) (M00009)
* Pyruvate oxidation, pyruvate => acetyl-CoA (M00307)
* Methylcitrate cycle (M00982)

Related pathways:
* Glycolysis / Gluconeogenesis; Ascorbate and aldarate metabolism; Fatty acid biosynthesis; Fatty acid degradation; Oxidative phosphorylation; Arginine biosynthesis; Alanine, aspartate and glutamate metabolism; Valine, leucine and isoleucine degradation; Tyrosine metabolism; D-Amino acid metabolism; Glyoxylate and dicarboxylate metabolism
